Nucleotide Salvage Pathway in Spiroplasma syrphidicola EA 1
Subsystem of EMBL GEMs Spiroplasma syrphidicola EA 1, a genome-scale metabolic model of Spiroplasma syrphidicola EA 1. It holds 59 reactions and 25 genes.
The model file names no subsystems; reactions are grouped by the subsystem or pathway that their identifiers have in BiGG, VMH, KEGG or MetaCyc, so a group may be only a fragment of its pathway.

1. Adenylate kinase (ADK1), EC 2.7.4.3
   AMP + ATP ⇌ 2 ADP  (cytosol)
   Genes: WP_016340484.1

2. Adentylate kinase (GTP) (ADK3), EC 2.7.4.4
   AMP + GTP ⇌ ADP + GDP  (cytosol)
   Genes: WP_016340484.1

3. Adenosine kinase (ADNK1), EC 2.7.1.74
   Adenosine + ATP → ADP + AMP + H+  (cytosol)
   Genes: WP_016340484.1 or WP_016340621.1

4. ATP amine hydrolysis (spontaneous) (ATPHs), EC 3.5.4.18
   ATP + H+ + H2O → ITP + Ammonium  (cytosol)
   Genes: none (spontaneous)

5. Adentylate kinase (ITP) (ADK4)
   AMP + ITP ⇌ ADP + IDP  (cytosol)
   Genes: WP_016340484.1

6. Nucleoside-triphosphatase (ITP) (NTP10), EC 3.6.1.5
   H2O + ITP → H+ + IDP + Phosphate  (cytosol)
   Genes: WP_016341041.1

7. Nucleoside triphosphate pyrophosphorylase (itp) (NTPP9), EC 3.6.1.8
   H2O + ITP → H+ + IMP + Diphosphate  (cytosol)
   Genes: WP_016340639.1

8. Cytosine deaminase (CSND), EC 3.5.4.1
   Cytosine + H+ + H2O → Ammonium + Uracil  (cytosol)
   Genes: WP_016340264.1

9. Deoxyuridine phosphorylase (DURIPP), EC 2.4.2.4
   Deoxyuridine + Phosphate ⇌ 2-Deoxy-D-ribose 1-phosphate + Uracil  (cytosol)
   Genes: WP_016340496.1 or WP_016340617.1 or WP_016340946.1

10. Purine-nucleoside phosphorylase (Deoxyadenosine) (PUNP2), EC 2.4.2.1
   Deoxyadenosine + Phosphate ⇌ 2-Deoxy-D-ribose 1-phosphate + Adenine  (cytosol)
   Genes: WP_016340496.1 or WP_016340946.1

11. Purine-nucleoside phosphorylase (Deoxyguanosine) (PUNP4), EC 2.4.2.4
   Deoxyguanosine + Phosphate ⇌ 2-Deoxy-D-ribose 1-phosphate + Guanine  (cytosol)
   Genes: WP_016340946.1

12. Purine-nucleoside phosphorylase (Deoxyinosine) (PUNP6), EC 2.4.2.4
   Deoxyinosine + Phosphate ⇌ 2-Deoxy-D-ribose 1-phosphate + Hypoxanthine  (cytosol)
   Genes: WP_016340946.1

13. Thymidine phosphorylase (TMDPP), EC 2.4.2.4
   Phosphate + Thymidine ⇌ 2-Deoxy-D-ribose 1-phosphate + Thymine  (cytosol)
   Genes: WP_016340617.1

14. Hypoxanthine phosphoribosyltransferase (Hypoxanthine) (HXPRT), EC 2.4.2.8
   Hypoxanthine + 5-Phospho-alpha-D-ribose 1-diphosphate → IMP + Diphosphate  (cytosol)
   Genes: WP_016340512.1 or WP_016340998.1

15. Purine-nucleoside phosphorylase (Inosine) (PUNP5), EC 2.4.2.15
   Inosine + Phosphate ⇌ Hypoxanthine + Alpha-D-Ribose 1-phosphate  (cytosol)
   Genes: WP_016340946.1

16. Purine-nucleoside phosphorylase (Adenosine) (PUNP1), EC 2.4.2.1
   Adenosine + Phosphate ⇌ Adenine + Alpha-D-Ribose 1-phosphate  (cytosol)
   Genes: WP_016340496.1 or WP_016340946.1

17. Adenine phosphoribosyltransferase (ADPT), EC 2.4.2.8
   Adenine + 5-Phospho-alpha-D-ribose 1-diphosphate → AMP + Diphosphate  (cytosol)
   Genes: WP_016340827.1

18. Purine-nucleoside phosphorylase (Guanosine) (PUNP3), EC 2.4.2.15
   Guanosine + Phosphate ⇌ Guanine + Alpha-D-Ribose 1-phosphate  (cytosol)
   Genes: WP_016340946.1

19. Guanine phosphoribosyltransferase (GUAPRT), EC 2.4.2.8
   Guanine + 5-Phospho-alpha-D-ribose 1-diphosphate → GMP + Diphosphate  (cytosol)
   Genes: WP_016340827.1 or WP_016340998.1

20. Guanylate kinase (GMP:ATP) (GK1), EC 2.7.4.8
   ATP + GMP ⇌ ADP + GDP  (cytosol)
   Genes: WP_016340565.1

21. Purine-nucleoside phosphorylase (Xanthosine) (PUNP7), EC 2.4.2.1
   Phosphate + Xanthosine ⇌ Alpha-D-Ribose 1-phosphate + Xanthine  (cytosol)
   Genes: WP_016340946.1

22. Pyrimidine-nucleoside phosphorylase (uracil) (PYNP2r), EC 2.4.2.3
   Phosphate + Uridine ⇌ Alpha-D-Ribose 1-phosphate + Uracil  (cytosol)
   Genes: WP_016340617.1

23. Uracil phosphoribosyltransferase (UPPRT), EC 2.4.2.9
   5-Phospho-alpha-D-ribose 1-diphosphate + Uracil → Diphosphate + UMP  (cytosol)
   Genes: WP_016340360.1

24. UMP kinase (UMPK), EC 2.7.4.4
   ATP + UMP ⇌ ADP + UDP  (cytosol)
   Genes: WP_016340552.1 or WP_016340581.1

25. Cytidine deaminase (CYTD), EC 3.5.4.5
   Cytidine + H+ + H2O → Ammonium + Uridine  (cytosol)
   Genes: WP_016340864.1

26. Uridine kinase  ATPUridine (URIK1), EC 2.7.1.48
   ATP + Uridine → ADP + H+ + UMP  (cytosol)
   Genes: WP_016340662.1

27. Uridine kinase (GTP:Uridine) (URIK2), EC 2.7.1.48
   GTP + Uridine → GDP + H+ + UMP  (cytosol)
   Genes: WP_016340662.1

28. ATP:cytidine 5'-phosphotransferase (CYTDK1), EC 2.7.1.48
   ATP + Cytidine → ADP + CMP + H+  (cytosol)
   Genes: WP_016340662.1

29. Cytidine kinase (GTP) (CYTDK2), EC 2.7.1.48
   Cytidine + GTP → CMP + GDP + H+  (cytosol)
   Genes: WP_016340662.1

30. Cytidylate kinase (CMP) (CYTK1), EC 2.7.4.25
   ATP + CMP ⇌ ADP + CDP  (cytosol)
   Genes: WP_016340552.1

31. Ribonucleoside-diphosphate reductase (CDP) (RNDR3), EC 1.17.4.1
   CDP + Reduced thioredoxin → DCDP + H2O + Oxidized thioredoxin  (cytosol)
   Genes: WP_016340970.1 or (WP_016340677.1 and WP_016340679.1)

32. Cytidylate kinase (dCMP) (CYTK2), EC 2.7.4.25
   ATP + DCMP ⇌ ADP + DCDP  (cytosol)
   Genes: WP_016340552.1

33. Deoxyadenylate kinase (DADK), EC 2.7.4.3
   ATP + DAMP ⇌ ADP + DADP  (cytosol)
   Genes: WP_016340484.1

34. Deoxyguanylate kinase (dGMP:ATP) (DGK1), EC 2.7.4.8
   ATP + DGMP ⇌ ADP + DGDP  (cytosol)
   Genes: WP_016340565.1

35. Nucleoside-diphosphate kinase (ATP:dGDP) (NDPK5), EC 2.7.4.6
   ATP + DGDP ⇌ ADP + DGTP  (cytosol)

36. Deoxyuridine kinase (ATP:Deoxyuridine) (DURIK1), EC 2.7.1.21
   ATP + Deoxyuridine → ADP + DUMP + H+  (cytosol)
   Genes: WP_016340290.1

37. Thymidylate synthase (TMDS), EC 2.1.1.45
   DUMP + 5,10-Methylenetetrahydrofolate → 7,8-Dihydrofolate + DTMP  (cytosol)
   Genes: WP_016340614.1

38. DTMP kinase (DTMPK), EC 2.7.4.9
   ATP + DTMP ⇌ ADP + DTDP  (cytosol)
   Genes: WP_016340267.1

39. Nucleoside-diphosphate kinase (ATP:dTDP) (NDPK4), EC 2.7.4.6
   ATP + DTDP ⇌ ADP + DTTP  (cytosol)

40. Uridylate kinase (dUMP) (URIDK2r), EC 2.7.4.9
   ATP + DUMP ⇌ ADP + DUDP  (cytosol)
   Genes: WP_016340267.1 or WP_016340552.1 or WP_016340581.1

41. GTP amine hydrolysis (spontaneous) (GTPHs)
   GTP + H+ + H2O → Ammonium + XTP  (cytosol)
   Genes: none (spontaneous)

42. Nucleoside triphosphate pyrophosphorylase (xtp) (NTPP11), EC 3.6.1.66
   H2O + XTP → H+ + Diphosphate + Xanthosine 5'-phosphate  (cytosol)
   Genes: WP_016340639.1

43. 5'-nucleotidase (XMP) (NTD10), EC 3.1.3.5
   H2O + Xanthosine 5'-phosphate → Phosphate + Xanthosine  (cytosol)

44. Insosine kinase (INSK), EC 2.7.1.73
   ATP + Inosine → ADP + H+ + IMP  (cytosol)

45. Nucleoside-diphosphate kinase (ATP:UDP) (NDPK2), EC 2.7.4.6
   ATP + UDP ⇌ ADP + UTP  (cytosol)

46. Nicotinate-nucleotide adenylyltransferase (NNATr), EC 2.7.7.18
   ATP + H+ + Nicotinate D-ribonucleotide ⇌ Deamino-NAD+ + Diphosphate  (cytosol)
   Genes: WP_016340800.1

47. Nucleoside-triphosphatase (GTP) (NTP3), EC 3.6.5.6
   GTP + H2O → GDP + H+ + Phosphate  (cytosol)
   Genes: WP_016341041.1

48. Nucleoside-triphosphatase (CTP) (NTP5), EC 3.6.1.5
   CTP + H2O → CDP + H+ + Phosphate  (cytosol)
   Genes: WP_016341041.1

49. Nucleoside triphosphate tripolyhydrolase (NTPTP2)
   GTP + H2O → Guanosine + Inorganic triphosphate  (cytosol)

50. Ribonucleoside-diphosphate reductase (ADP) (RNDR1), EC 1.17.4.1
   ADP + Reduced thioredoxin → DADP + H2O + Oxidized thioredoxin  (cytosol)
   Genes: WP_016340970.1

51. Ribonucleoside-diphosphate reductase (GDP) (RNDR2), EC 1.17.4.1
   GDP + Reduced thioredoxin → DGDP + H2O + Oxidized thioredoxin  (cytosol)
   Genes: WP_016340970.1 or (WP_016340677.1 and WP_016340679.1)

52. Ribonucleoside-diphosphate reductase (UDP) (RNDR4), EC 1.17.4.1
   Reduced thioredoxin + UDP → DUDP + H2O + Oxidized thioredoxin  (cytosol)
   Genes: WP_016340970.1

53. Ribonucleoside triphosphate reductase  ATP (RNTR1), EC 1.17.4.2
   ATP + Reduced thioredoxin → DATP + H2O + Oxidized thioredoxin  (cytosol)
   Genes: WP_016341079.1

54. DATP amine hydrolysis (spontaneous) (DATPHs)
   DATP + H+ + H2O → DITP + Ammonium  (cytosol)
   Genes: none (spontaneous)

55. Nucleoside triphosphate pyrophosphorylase (ditp) (NTPP10), EC 3.6.1.66
   DITP + H2O → DIMP + H+ + Diphosphate  (cytosol)
   Genes: WP_016340639.1

56. 5'-nucleotidase (dIMP) (NTD12)
   DIMP + H2O → Deoxyinosine + Phosphate  (cytosol)

57. Ribonucleoside triphosphate reductase  GTP (RNTR2), EC 1.17.4.2
   GTP + Reduced thioredoxin → DGTP + H2O + Oxidized thioredoxin  (cytosol)
   Genes: WP_016341079.1

58. Ribonucleoside triphosphate reductase  CTP (RNTR3), EC 1.17.4.2
   CTP + Reduced thioredoxin → DCTP + H2O + Oxidized thioredoxin  (cytosol)
   Genes: WP_016341079.1

59. Thymidine kinase (ATP:thymidine) (TMDK1), EC 2.7.1.21
   ATP + Thymidine → ADP + DTMP + H+  (cytosol)
   Genes: WP_016340290.1

Genes: WP_016340484.1, WP_016340621.1, WP_016340827.1, WP_016340264.1, WP_016340864.1, WP_016340662.1, WP_016340552.1, WP_016340565.1, WP_016340267.1, WP_016340290.1, WP_016340496.1, WP_016340617.1, WP_016340946.1, WP_016340998.1, WP_016340512.1, WP_016340800.1, WP_016341041.1, WP_016340639.1, WP_016340970.1, WP_016340677.1, WP_016340679.1, WP_016341079.1, WP_016340614.1, WP_016340581.1, WP_016340360.1